Folate biosynthesis - Thermofilum adornatum 1505
KEGG pathway tcb00790
Organism: Thermofilum adornatum 1505 (Prokaryotes > Archaea > Thermoproteota > Thermofilum)
Genes are placed on KEGG's reference pathway by orthology. The organism may not use every step.
Class: Metabolism > Metabolism of cofactors and vitamins

## Molybdenum cofactor biosynthesis, GTP => molybdenum cofactor (module M00880, partly present)
1) GTP => (8S)-3',8-Cyclo-7,8-dihydroguanosine 5'-triphosphate. Reaction R09394. No gene is listed for this step.
2) (8S)-3',8-Cyclo-7,8-dihydroguanosine 5'-triphosphate => Precursor Z. (8S)-3',8-Cyclo-7,8-dihydroguanosine 5'-triphosphate + H2O <=> Precursor Z + Diphosphate (R11372, EC 4.6.1.17). Catalysed by cyclic pyranopterin monophosphate synthase: TCARB_1582.
3) Precursor Z => Molybdopterin. Precursor Z + 2 Thiocarboxy-[sulfur-carrier protein] <=> Molybdopterin + 2 Sulfur-carrier protein (R09395, EC 2.8.1.12). Catalysed by molybdopterin synthase catalytic subunit: TCARB_1583.
4) Molybdopterin => Adenylated molybdopterin. ATP + Molybdopterin <=> Diphosphate + Adenylated molybdopterin (R09726, EC 2.7.7.75). Catalysed by molybdopterin adenylyltransferase: TCARB_1581.
5) Adenylated molybdopterin => Molybdoenzyme molybdenum cofactor. Adenylated molybdopterin + Molybdate <=> Molybdoenzyme molybdenum cofactor + AMP + H2O (R09735, EC 2.10.1.1). Catalysed by molybdopterin molybdotransferase: TCARB_0103, TCARB_0104.

## Further reactions
4-(beta-D-Ribofuranosyl)aniline 5'-phosphate + 6-Hydroxymethyl-7,8-dihydropterin diphosphate => N-[(7,8-Dihydropterin-6-yl)methyl]-4-(beta-D-ribofuranosyl)aniline 5'-phosphate. 6-Hydroxymethyl-7,8-dihydropterin diphosphate + 4-(beta-D-Ribofuranosyl)aniline 5'-phosphate <=> N-[(7,8-Dihydropterin-6-yl)methyl]-4-(beta-D-ribofuranosyl)aniline 5'-phosphate + Diphosphate (R10339, EC 2.5.1.105). Catalysed by 7,8-dihydropterin-6-yl-methyl-4-(beta-D-ribofuranosyl)aminobenzene 5'-phosphate synthase: TCARB_0249, TCARB_0650, TCARB_0653.
Molybdoenzyme molybdenum cofactor => Guanylyl molybdenum cofactor. Molybdoenzyme molybdenum cofactor + GTP <=> Guanylyl molybdenum cofactor + Diphosphate (R11581, EC 2.7.7.77). Catalysed by molybdenum cofactor guanylyltransferase: TCARB_1448.
